Tetrahydrofolate interconversion in Janibacter limosus

Class: One-carbon metabolism. Proteins placed by automatic annotation (unreviewed entries).

Member: glycine hydroxymethyltransferase (EC 2.1.2.1). Genes: glyA (EXU32_10595, A0A4V0ZB39)
  (6R)-5,10-methylene-5,6,7,8-tetrahydrofolate + glycine + H2O = (6S)-5,6,7,8-tetrahydrofolate + L-serine [RHEA:15481]
Member: methenyltetrahydrofolate cyclohydrolase (EC 3.5.4.9); methylenetetrahydrofolate dehydrogenase (NADP(+)) (EC 1.5.1.5). Genes: folD (EXU32_02655, A0A4P6MVE8)
  (6R)-5,10-methenyltetrahydrofolate + H2O = (6R)-10-formyltetrahydrofolate + H(+) [RHEA:23700]
  (6R)-5,10-methylene-5,6,7,8-tetrahydrofolate + NADP(+) = (6R)-5,10-methenyltetrahydrofolate + NADPH [RHEA:22812]
